Spermidine biosynthesis in Litorilituus sediminis

Class: Amine and polyamine biosynthesis. Proteins placed by automatic annotation (unreviewed entries).

Sub-pathway: spermidine from putrescine
Step 1 of 1: spermidine synthase (EC 2.5.1.16). Genes: speE (EMK97_06600, A0A4P6P2D2), speE (EMK97_08740, A0A4P6P843), speE (EMK97_07910, A0A4P6P876)
  S-adenosyl 3-(methylsulfanyl)propylamine + putrescine = S-methyl-5'-thioadenosine + spermidine + H(+) [RHEA:12721]
